Fatty acid degradation - Roseovarius faecimaris
KEGG pathway rom00071
Organism: Roseovarius faecimaris (Prokaryotes > Bacteria > Alphaproteobacteria > Roseovarius)
Derived from the reference map by orthology, which does not show that the pathway is active here.
Class: Metabolism > Lipid metabolism

[beta-Oxidation (module M00087, partly present)]
Step 1: Palmitoyl-CoA => trans-Hexadec-2-enoyl-CoA. Palmitoyl-CoA + FAD <=> trans-Hexadec-2-enoyl-CoA + FADH2 (R01279, EC 1.3.8.7, 1.3.8.8). Catalysed by acyl-CoA dehydrogenase: EI983_14365, EI983_09475, EI983_04445; long-chain-acyl-CoA dehydrogenase: EI983_06295.
Step 2: trans-Hexadec-2-enoyl-CoA <=> (S)-3-Hydroxyhexadecanoyl-CoA. (S)-3-Hydroxyhexadecanoyl-CoA <=> trans-Hexadec-2-enoyl-CoA + H2O (R04738, EC 4.2.1.17). Catalysed by 3-hydroxyacyl-CoA dehydrogenase / enoyl-CoA hydratase / 3-hydroxybutyryl-CoA epimerase: EI983_06270.
Step 3: (S)-3-Hydroxyhexadecanoyl-CoA <=> 3-Oxopalmitoyl-CoA. (S)-3-Hydroxyhexadecanoyl-CoA + NAD+ <=> 3-Oxopalmitoyl-CoA + NADH + H+ (R04737, EC 1.1.1.35). Catalysed by 3-hydroxyacyl-CoA dehydrogenase / enoyl-CoA hydratase / 3-hydroxybutyryl-CoA epimerase: EI983_06270; 3-hydroxyacyl-CoA dehydrogenase: EI983_09355.
Step 4: 3-Oxopalmitoyl-CoA <=> Tetradecanoyl-CoA + Acetyl-CoA. Reaction R03991. No gene is listed for this step.
Step 5: Tetradecanoyl-CoA => trans-Tetradec-2-enoyl-CoA. Tetradecanoyl-CoA + FAD <=> trans-Tetradec-2-enoyl-CoA + FADH2 (R03990, EC 1.3.8.7, 1.3.8.8). Catalysed by acyl-CoA dehydrogenase: EI983_14365, EI983_09475, EI983_04445; long-chain-acyl-CoA dehydrogenase: EI983_06295.
Step 6: trans-Tetradec-2-enoyl-CoA <=> (S)-3-Hydroxytetradecanoyl-CoA. (S)-3-Hydroxytetradecanoyl-CoA <=> trans-Tetradec-2-enoyl-CoA + H2O (R04740, EC 4.2.1.17). Catalysed by 3-hydroxyacyl-CoA dehydrogenase / enoyl-CoA hydratase / 3-hydroxybutyryl-CoA epimerase: EI983_06270.
Step 7: (S)-3-Hydroxytetradecanoyl-CoA <=> 3-Oxotetradecanoyl-CoA. (S)-3-Hydroxytetradecanoyl-CoA + NAD+ <=> 3-Oxotetradecanoyl-CoA + NADH (R04739, EC 1.1.1.35). Catalysed by 3-hydroxyacyl-CoA dehydrogenase / enoyl-CoA hydratase / 3-hydroxybutyryl-CoA epimerase: EI983_06270; 3-hydroxyacyl-CoA dehydrogenase: EI983_09355.
Step 8: 3-Oxotetradecanoyl-CoA <=> Lauroyl-CoA + Acetyl-CoA. Reaction R03858. No gene is listed for this step.
Step 9: Lauroyl-CoA => 2-trans-Dodecenoyl-CoA. Lauroyl-CoA + FAD <=> 2-trans-Dodecenoyl-CoA + FADH2 (R03857, EC 1.3.8.7, 1.3.8.8). Catalysed by acyl-CoA dehydrogenase: EI983_14365, EI983_09475, EI983_04445; long-chain-acyl-CoA dehydrogenase: EI983_06295.
Step 10: 2-trans-Dodecenoyl-CoA <=> (S)-3-Hydroxydodecanoyl-CoA. (S)-3-Hydroxydodecanoyl-CoA <=> 2-trans-Dodecenoyl-CoA + H2O (R04170, EC 4.2.1.17). Catalysed by 3-hydroxyacyl-CoA dehydrogenase / enoyl-CoA hydratase / 3-hydroxybutyryl-CoA epimerase: EI983_06270.
Step 11: (S)-3-Hydroxydodecanoyl-CoA <=> 3-Oxododecanoyl-CoA. (S)-3-Hydroxydodecanoyl-CoA + NAD+ <=> 3-Oxododecanoyl-CoA + NADH + H+ (R04741, EC 1.1.1.35). Catalysed by 3-hydroxyacyl-CoA dehydrogenase / enoyl-CoA hydratase / 3-hydroxybutyryl-CoA epimerase: EI983_06270; 3-hydroxyacyl-CoA dehydrogenase: EI983_09355.
Step 12: 3-Oxododecanoyl-CoA <=> Decanoyl-CoA + Acetyl-CoA. Reaction R04742. No gene is listed for this step.
Step 13: Decanoyl-CoA => trans-Dec-2-enoyl-CoA. Decanoyl-CoA + FAD <=> trans-Dec-2-enoyl-CoA + FADH2 (R04754, EC 1.3.8.7, 1.3.8.8). Catalysed by acyl-CoA dehydrogenase: EI983_14365, EI983_09475, EI983_04445; long-chain-acyl-CoA dehydrogenase: EI983_06295.
Step 14: trans-Dec-2-enoyl-CoA <=> (S)-Hydroxydecanoyl-CoA. (S)-Hydroxydecanoyl-CoA <=> trans-Dec-2-enoyl-CoA + H2O (R04744, EC 4.2.1.17). Catalysed by 3-hydroxyacyl-CoA dehydrogenase / enoyl-CoA hydratase / 3-hydroxybutyryl-CoA epimerase: EI983_06270.
Step 15: (S)-Hydroxydecanoyl-CoA <=> 3-Oxodecanoyl-CoA. (S)-Hydroxydecanoyl-CoA + NAD+ <=> 3-Oxodecanoyl-CoA + NADH + H+ (R04743, EC 1.1.1.35). Catalysed by 3-hydroxyacyl-CoA dehydrogenase: EI983_09355.
Step 16: 3-Oxodecanoyl-CoA <=> Octanoyl-CoA + Acetyl-CoA. Reaction R03778. No gene is listed for this step.
Step 17: Octanoyl-CoA => trans-Oct-2-enoyl-CoA. Octanoyl-CoA + FAD <=> trans-Oct-2-enoyl-CoA + FADH2 (R03777, EC 1.3.8.7, 1.3.8.8). Catalysed by acyl-CoA dehydrogenase: EI983_14365, EI983_09475, EI983_04445; long-chain-acyl-CoA dehydrogenase: EI983_06295.
Step 18: trans-Oct-2-enoyl-CoA <=> (S)-3-Hydroxyoctanoyl-CoA. (S)-3-Hydroxyoctanoyl-CoA <=> trans-Oct-2-enoyl-CoA + H2O (R04746, EC 4.2.1.17). Catalysed by 3-hydroxyacyl-CoA dehydrogenase / enoyl-CoA hydratase / 3-hydroxybutyryl-CoA epimerase: EI983_06270.
Step 19: (S)-3-Hydroxyoctanoyl-CoA <=> 3-Oxooctanoyl-CoA. (S)-3-Hydroxyoctanoyl-CoA + NAD+ <=> 3-Oxooctanoyl-CoA + NADH + H+ (R04745, EC 1.1.1.35). Catalysed by 3-hydroxyacyl-CoA dehydrogenase / enoyl-CoA hydratase / 3-hydroxybutyryl-CoA epimerase: EI983_06270; 3-hydroxyacyl-CoA dehydrogenase: EI983_09355.
Step 20: 3-Oxooctanoyl-CoA <=> Hexanoyl-CoA + Acetyl-CoA. Reaction R04747. No gene is listed for this step.
Step 21: Hexanoyl-CoA => trans-Hex-2-enoyl-CoA. Hexanoyl-CoA + FAD <=> trans-Hex-2-enoyl-CoA + FADH2 (R04751, EC 1.3.8.7, 1.3.8.8). Catalysed by acyl-CoA dehydrogenase: EI983_14365, EI983_09475, EI983_04445; long-chain-acyl-CoA dehydrogenase: EI983_06295.
Step 22: trans-Hex-2-enoyl-CoA <=> (S)-Hydroxyhexanoyl-CoA. (S)-Hydroxyhexanoyl-CoA <=> trans-Hex-2-enoyl-CoA + H2O (R04749, EC 4.2.1.17). Catalysed by 3-hydroxyacyl-CoA dehydrogenase / enoyl-CoA hydratase / 3-hydroxybutyryl-CoA epimerase: EI983_06270.
Step 23: (S)-Hydroxyhexanoyl-CoA <=> 3-Oxohexanoyl-CoA. (S)-Hydroxyhexanoyl-CoA + NAD+ <=> 3-Oxohexanoyl-CoA + NADH + H+ (R04748, EC 1.1.1.35). Catalysed by 3-hydroxyacyl-CoA dehydrogenase / enoyl-CoA hydratase / 3-hydroxybutyryl-CoA epimerase: EI983_06270; 3-hydroxyacyl-CoA dehydrogenase: EI983_09355.
Step 24: 3-Oxohexanoyl-CoA <=> Butanoyl-CoA + Acetyl-CoA. Acetyl-CoA + Butanoyl-CoA <=> CoA + 3-Oxohexanoyl-CoA (R01177, EC 2.3.1.9). Catalysed by acetyl-CoA C-acetyltransferase: EI983_15200, EI983_06285, EI983_17430, EI983_17790.
Step 25: Butanoyl-CoA => Crotonoyl-CoA. Butanoyl-CoA + FAD <=> FADH2 + Crotonoyl-CoA (R01175, EC 1.3.8.7). Catalysed by acyl-CoA dehydrogenase: EI983_14365, EI983_09475, EI983_04445.
Step 26: Crotonoyl-CoA <=> (S)-3-Hydroxybutanoyl-CoA. (S)-3-Hydroxybutanoyl-CoA <=> Crotonoyl-CoA + H2O (R03026, EC 4.2.1.17). Catalysed by 3-hydroxyacyl-CoA dehydrogenase / enoyl-CoA hydratase / 3-hydroxybutyryl-CoA epimerase: EI983_06270.
Step 27: (S)-3-Hydroxybutanoyl-CoA <=> Acetoacetyl-CoA. (S)-3-Hydroxybutanoyl-CoA + NAD+ <=> Acetoacetyl-CoA + NADH + H+ (R01975, EC 1.1.1.35). Catalysed by 3-hydroxyacyl-CoA dehydrogenase / enoyl-CoA hydratase / 3-hydroxybutyryl-CoA epimerase: EI983_06270; 3-hydroxyacyl-CoA dehydrogenase: EI983_09355.
Step 28: Acetoacetyl-CoA <=> Acetyl-CoA. 2 Acetyl-CoA <=> CoA + Acetoacetyl-CoA (R00238, EC 2.3.1.9). Catalysed by acetyl-CoA C-acetyltransferase: EI983_15200, EI983_06285, EI983_17430, EI983_17790.

[Further reactions]
- Hexadecanoic acid <=> Palmitoyl-CoA. ATP + Hexadecanoic acid + CoA <=> AMP + Palmitoyl-CoA + Diphosphate (R01280, EC 6.2.1.3). Catalysed by long-chain-fatty-acid---CoA ligase: EI983_01065, EI983_12665.
- (S)-3-Hydroxybutanoyl-CoA <=> (R)-3-Hydroxybutanoyl-CoA (R03276, EC 5.1.2.3). Catalysed by 3-hydroxyacyl-CoA dehydrogenase / enoyl-CoA hydratase / 3-hydroxybutyryl-CoA epimerase: EI983_06270.
- Glutaryl-CoA => Crotonoyl-CoA. Glutaryl-CoA + FAD <=> FADH2 + Crotonoyl-CoA + CO2 (R02487, EC 1.3.8.6). Catalysed by glutaryl-CoA dehydrogenase: EI983_08990.
- Primary alcohol <=> Aldehyde. Primary alcohol + NAD+ <=> Aldehyde + NADH + H+ (R00623, EC 1.1.1.1). Catalysed by S-(hydroxymethyl)glutathione dehydrogenase / alcohol dehydrogenase: EI983_15560.
- Aldehyde <=> Fatty acid. Aldehyde + NAD+ + H2O <=> Fatty acid + NADH + H+ (R00631, EC 1.2.1.3). Catalysed by aldehyde dehydrogenase (NAD+): EI983_15095, EI983_16560, EI983_11215.
- Fatty acid => omega-Hydroxy fatty acid. Fatty acid + Oxygen + 2 Reduced rubredoxin + 2 H+ <=> omega-Hydroxy fatty acid + 2 Oxidized rubredoxin + H2O (R01347, EC 1.14.15.3). Catalysed by alkane 1-monooxygenase: EI983_16920, EI983_05130.
- Oxidized rubredoxin => Reduced rubredoxin. 2 Reduced rubredoxin + NAD+ + H+ <=> 2 Oxidized rubredoxin + NADH (R02000, EC 1.18.1.3). Catalysed by 3-phenylpropionate/trans-cinnamate dioxygenase ferredoxin reductase component: EI983_15265.
- Reduced rubredoxin + Alkane => Primary alcohol + Oxidized rubredoxin. Alkane + 2 Reduced rubredoxin + Oxygen + 2 H+ <=> 2 Oxidized rubredoxin + Primary alcohol + H2O (R02281, EC 1.14.15.3). Catalysed by alkane 1-monooxygenase: EI983_16920, EI983_05130.

[Modules complete in this genome]
- beta-Oxidation, acyl-CoA synthesis (M00086)
